Pentose and glucuronate interconversions in Proteus vulgaris FDAARGOS 366
Subsystem of AGORA2 Proteus vulgaris FDAARGOS 366, a genome-scale metabolic model of Proteus vulgaris FDAARGOS 366, version 2.01. It holds 3 reactions and 4 genes.
Reactions are grouped by the subsystem they have in other AGORA2 strains.

reaction | equation | compartment | EC | gene rule | PMID
A5PISO: arabinose-5-phosphate isomerase | D-ribulose 5-phosphate(2-) <-> D-Arabinose 5-phosphate | cytoplasm | 5.3.1.13 | Proteus_vulgaris_FDAARGOS_366__.RAST.CDS.313 | -
DDGLK: 2-dehydro-3-deoxygluconokinase | 2-Dehydro-3-deoxy-D-gluconate + ATP -> 2-Dehydro-3-deoxy-D-gluconate 6-phosphate + ADP + H+ | cytoplasm | 2.7.1.178, 2.7.1.45 | Proteus_vulgaris_FDAARGOS_366__.RAST.CDS.909 or Proteus_vulgaris_FDAARGOS_366__.RAST.CDS.1656 | -
XYLI1: xylose isomerase | aldehydo-D-xylose <-> D-xylulose | cytoplasm | 5.3.1.5 | Proteus_vulgaris_FDAARGOS_366__.RAST.CDS.2578 | -